Organism: Tripterygium wilfordii
Source: MapMan bin assignment (PLAZA 5.0)

Genes assigned to this bin (1):
- TWI60G1699

MapMan bin: Vesicle trafficking > post-Golgi trafficking > clathrin coated vesicle (CCV) machinery > AP-2 cargo adaptor complex > large subunit beta (AP1/2B)
Identifier: 22.3.1.3.2
Parent bin: Vesicle trafficking > post-Golgi trafficking > clathrin coated vesicle (CCV) machinery > AP-2 cargo adaptor complex
